# Naphthalene degradation - Mycobacterium heckeshornense
KEGG pathway mhek00626
Organism: Mycobacterium heckeshornense (Prokaryotes > Bacteria > Actinomycetota > Mycobacterium)
Genes are placed on KEGG's reference pathway by orthology. The organism may not use every step.
Class: Metabolism > Xenobiotics biodegradation and metabolism

## Reactions
* 1-Hydroxymethylnaphthalene => 1-Naphthaldehyde. 1-Hydroxymethylnaphthalene + NAD+ <=> 1-Naphthaldehyde + NADH + H+ (R06917, EC 1.1.1.1). Catalysed by alcohol dehydrogenase: JMUB5695_02406, adh (JMUB5695_02766); S-(hydroxymethyl)glutathione dehydrogenase / alcohol dehydrogenase: adhB (JMUB5695_00596), JMUB5695_02108; alcohol dehydrogenase, propanol-preferring: adhA (JMUB5695_02450).
* (2-Naphthyl)methanol => 2-Naphthaldehyde. (2-Naphthyl)methanol + NAD+ <=> 2-Naphthaldehyde + NADH + H+ (R06927, EC 1.1.1.1). Catalysed by alcohol dehydrogenase: JMUB5695_02406, adh; S-(hydroxymethyl)glutathione dehydrogenase / alcohol dehydrogenase: adhB, JMUB5695_02108; alcohol dehydrogenase, propanol-preferring: adhA.
